KDO(2)-lipid A biosynthesis in Candidatus Competibacter denitrificans Run_A_D11

Class: Glycolipid biosynthesis. Proteins placed by automatic annotation (unreviewed entries).

Sub-pathway: KDO(2)-lipid A from CMP-3-deoxy-D-manno-octulosonate and lipid IV(A)
Step 3 of 4: Kdo2-lipid IVA acyltransferase (EC 2.3.1.241). Genes: lpxL (BN873_240002, W6M643)
  an alpha-Kdo-(2->4)-alpha-Kdo-(2->6)-lipid IVA + a fatty acyl-[ACP] = an alpha-Kdo-(2->4)-alpha-Kdo-(2->6)-(acyl)-lipid IVA + holo-[ACP] [RHEA:69396]

Not placed at a step:
Other members. Genes: acpP (BN873_890094, W6ME88)
